Pathway: Polyketide sugar unit biosynthesis - Cetobacterium somerae
KEGG pathway csom00523
Organism: Cetobacterium somerae (Prokaryotes > Bacteria > Fusobacteriota > Cetobacterium)
The steps and any description are KEGG's general ones. This genome's genes are matched to them by orthology.
Class: Metabolism > Metabolism of terpenoids and polyketides

[dTDP-L-Rha biosynthesis, Glc-1P => dTDP-L-Rha (module M00793, complete in this genome)]
1. D-Glucose 1-phosphate => dTDP-glucose. dTTP + D-Glucose 1-phosphate <=> Diphosphate + dTDP-glucose (R02328, EC 2.7.7.24). Catalysed by glucose-1-phosphate thymidylyltransferase: rfbA (MKD34_00865).
2. dTDP-glucose => dTDP-4-oxo-6-deoxy-D-glucose. dTDP-glucose <=> dTDP-4-oxo-6-deoxy-D-glucose + H2O (R06513, EC 4.2.1.46). Catalysed by dTDP-glucose 4,6-dehydratase: MKD34_00880.
3. dTDP-4-oxo-6-deoxy-D-glucose <=> dTDP-4-dehydro-beta-L-rhamnose (R06514, EC 5.1.3.13). Catalysed by dTDP-4-dehydrorhamnose 3,5-epimerase: rfbC (MKD34_00870).
4. dTDP-4-dehydro-beta-L-rhamnose => dTDP-L-rhamnose. dTDP-L-rhamnose + NADP+ <=> dTDP-4-dehydro-beta-L-rhamnose + NADPH + H+ (R02777, EC 1.1.1.133). Catalysed by dTDP-4-dehydrorhamnose reductase: rfbD (MKD34_00875).

[Modules complete in this genome]
  dTDP-L-Rha biosynthesis, Glc-1P => dTDP-L-Rha (M00793)
